Teichoic acid biosynthesis - Desulfovibrio fairfieldensis
KEGG pathway dfi00552
Organism: Desulfovibrio fairfieldensis (Prokaryotes > Bacteria > Thermodesulfobacteriota > Desulfovibrio)
Projected from a reference pathway through KEGG orthologs, so not all of it need apply to this organism.
Class: Metabolism > Glycan biosynthesis and metabolism

Reactions:
* di-trans,poly-cis-Undecaprenyl diphosphate => di-trans,poly-cis-Undecaprenyl phosphate. di-trans,poly-cis-Undecaprenyl diphosphate + H2O <=> di-trans,poly-cis-Undecaprenyl phosphate + Orthophosphate (R05627, EC 3.6.1.27). Catalysed by undecaprenyl-diphosphatase: AXF13_06215.
